Pyrimidine metabolism - Camelus bactrianus (Bactrian camel)
KEGG pathway cbai00240
Organism: Camelus bactrianus (Bactrian camel) (Eukaryotes > Animals > Mammals > Artiodactyla)
Projected from a reference pathway through KEGG orthologs, so not all of it need apply to this organism.
Class: Metabolism > Nucleotide metabolism

Pyrimidine degradation, uracil => beta-alanine, thymine => 3-aminoisobutanoate (module M00046, complete in this genome):
(1) Uracil <=> 5,6-Dihydrouracil. 5,6-Dihydrouracil + NADP+ <=> Uracil + NADPH + H+ (R00978, EC 1.3.1.2). Catalysed by dihydropyrimidine dehydrogenase (NADP+): DPYD (105065339).
(2) 5,6-Dihydrouracil <=> 3-Ureidopropionate. 5,6-Dihydrouracil + H2O <=> 3-Ureidopropionate (R02269, EC 3.5.2.2). Catalysed by dihydropyrimidinase: DPYS (105069645).
(3) 3-Ureidopropionate => beta-Alanine. 3-Ureidopropionate + H2O <=> beta-Alanine + CO2 + Ammonia (R00905, EC 3.5.1.6). Catalysed by beta-ureidopropionase: UPB1 (105069329).
(4) New starting compound: Thymine <=> (R)-5,6-Dihydrothymine. (R)-5,6-Dihydrothymine + NADP+ <=> Thymine + NADPH + H+ (R01415, EC 1.3.1.2). Catalysed by dihydropyrimidine dehydrogenase (NADP+): DPYD.
(5) (R)-5,6-Dihydrothymine <=> (R)-3-Ureidoisobutyrate. (R)-5,6-Dihydrothymine + H2O <=> (R)-3-Ureidoisobutyrate (R03055, EC 3.5.2.2). Catalysed by dihydropyrimidinase: DPYS.
(6) (R)-3-Ureidoisobutyrate => (R)-3-Amino-2-methylpropanoate. (R)-3-Ureidoisobutyrate + H2O <=> (R)-3-Amino-2-methylpropanoate + CO2 + Ammonia (R04666, EC 3.5.1.6). Catalysed by beta-ureidopropionase: UPB1.

Pyrimidine deoxyribonucleotide biosynthesis, UDP => dTTP (module M00938, complete in this genome):
(1) UDP => dUDP. dUDP + Thioredoxin disulfide + H2O <=> Thioredoxin + UDP (R02018, EC 1.17.4.1). Catalysed by ribonucleoside-diphosphate reductase subunit M1: RRM1 (105083267); ribonucleoside-diphosphate reductase subunit M2: RRM2 (105076030), RRM2B (105069627).
(2) dUDP <=> dUTP. ATP + dUDP <=> ADP + dUTP (R02331, EC 2.7.4.6). Catalysed by nucleoside-diphosphate kinase: NME6 (105080294), NME7 (105068070), 105064624, NME1 (105064625), NME3 (105064875), NME4 (105065734); adenylate/nucleoside-diphosphate kinase: AK9 (105077397).
(3) dUTP => dUMP. dUTP + H2O <=> dUMP + Diphosphate (R02100, EC 3.6.1.23). Catalysed by dUTP diphosphatase: DUT (105077004).
(4) dUMP => dTMP. dUMP + 5,10-Methylenetetrahydrofolate <=> Dihydrofolate + dTMP (R02101, EC 2.1.1.45). Catalysed by thymidylate synthase: TYMS (105071398).
(5) dTMP => dTDP. ATP + dTMP <=> ADP + dTDP (R02094, EC 2.7.4.9). Catalysed by dTMP kinase: DTYMK (105063593).
(6) dTDP <=> dTTP. ATP + dTDP <=> ADP + dTTP (R02093, EC 2.7.4.6). Catalysed by nucleoside-diphosphate kinase: NME6, NME7, 105064624, NME1, NME3, NME4; adenylate/nucleoside-diphosphate kinase: AK9.

Pyrimidine ribonucleotide biosynthesis, UMP => UDP/UTP,CDP/CTP (module M00052, complete in this genome):
(1) UMP <=> UDP. ATP + UMP <=> ADP + UDP (R00158, EC 2.7.4.14). Catalysed by UMP-CMP kinase: CMPK1 (105066002); UMP-CMP kinase 2, mitochondrial: CMPK2 (105076045).
(2) UDP <=> UTP. ATP + UDP <=> ADP + UTP (R00156, EC 2.7.4.6). Catalysed by nucleoside-diphosphate kinase: NME6, NME7, 105064624, NME1, NME3, NME4; adenylate/nucleoside-diphosphate kinase: AK9.
(3) UTP => CTP. ATP + UTP + Ammonia <=> ADP + Orthophosphate + CTP (R00571, EC 6.3.4.2). Catalysed by CTP synthase: CTPS2 (105068638), CTPS1 (105072752). Alternatively: ATP + UTP + L-Glutamine + H2O <=> ADP + Orthophosphate + CTP + L-Glutamate (R00573, EC 6.3.4.2). Catalysed by CTP synthase: CTPS2, CTPS1.
(4) CTP <=> CDP. ATP + CDP <=> ADP + CTP (R00570, EC 2.7.4.6). Catalysed by nucleoside-diphosphate kinase: NME6, NME7, 105064624, NME1, NME3, NME4; adenylate/nucleoside-diphosphate kinase: AK9.

Deoxyribonucleotide biosynthesis, ADP/GDP/CDP/UDP => dATP/dGTP/dCTP/dUTP (module M00053, complete in this genome):
(1) ADP => dADP. dADP + Thioredoxin disulfide + H2O <=> Thioredoxin + ADP (R02017, EC 1.17.4.1). Catalysed by ribonucleoside-diphosphate reductase subunit M1: RRM1; ribonucleoside-diphosphate reductase subunit M2: RRM2, RRM2B.
(2) dADP => dATP. ATP + dADP <=> ADP + dATP (R01137, EC 2.7.4.6). Catalysed by nucleoside-diphosphate kinase: NME6, NME7, 105064624, NME1, NME3, NME4; adenylate/nucleoside-diphosphate kinase: AK9.
(3) New starting compound: GDP => dGDP. dGDP + Thioredoxin disulfide + H2O <=> GDP + Thioredoxin (R02019, EC 1.17.4.1). Catalysed by ribonucleoside-diphosphate reductase subunit M1: RRM1; ribonucleoside-diphosphate reductase subunit M2: RRM2, RRM2B.
(4) dGDP => dGTP. ATP + dGDP <=> ADP + dGTP (R01857, EC 2.7.4.6). Catalysed by nucleoside-diphosphate kinase: NME6, NME7, 105064624, NME1, NME3, NME4; adenylate/nucleoside-diphosphate kinase: AK9.
(5) New starting compound: CDP => dCDP. dCDP + Thioredoxin disulfide + H2O <=> Thioredoxin + CDP (R02024, EC 1.17.4.1). Catalysed by ribonucleoside-diphosphate reductase subunit M1: RRM1; ribonucleoside-diphosphate reductase subunit M2: RRM2, RRM2B.
(6) dCDP <=> dCTP. ATP + dCDP <=> ADP + dCTP (R02326, EC 2.7.4.6). Catalysed by nucleoside-diphosphate kinase: NME6, NME7, 105064624, NME1, NME3, NME4; adenylate/nucleoside-diphosphate kinase: AK9.
(7) New starting compound: UDP => dUDP. Reaction R02018 (RRM1, RRM2, RRM2B), as in step 1 of module M00938.
(8) dUDP <=> dUTP. Reaction R02331 (NME6, NME7, 105064624, NME1, NME3, NME4, AK9), as in step 2 of module M00938.

De novo pyrimidine biosynthesis, glutamine (+ PRPP) => UMP (module M00051, partly present):
(1) L-Glutamine => Carbamoyl phosphate. 2 ATP + L-Glutamine + HCO3- + H2O <=> 2 ADP + Orthophosphate + L-Glutamate + Carbamoyl phosphate (R00575, EC 6.3.5.5). Catalysed by carbamoyl-phosphate synthase / aspartate carbamoyltransferase / dihydroorotase: CAD (105063833).
(2) Carbamoyl phosphate => N-Carbamoyl-L-aspartate. Carbamoyl phosphate + L-Aspartate <=> Orthophosphate + N-Carbamoyl-L-aspartate (R01397, EC 2.1.3.2). Catalysed by carbamoyl-phosphate synthase / aspartate carbamoyltransferase / dihydroorotase: CAD.
(3) N-Carbamoyl-L-aspartate <=> (S)-Dihydroorotate. (S)-Dihydroorotate + H2O <=> N-Carbamoyl-L-aspartate (R01993, EC 3.5.2.3). Catalysed by carbamoyl-phosphate synthase / aspartate carbamoyltransferase / dihydroorotase: CAD.
(4) (S)-Dihydroorotate <=> Orotate. (S)-Dihydroorotate + Quinone <=> Orotate + Hydroquinone (R01868, EC 1.3.5.2). Catalysed by dihydroorotate dehydrogenase: DHODH (105073449).
(5) Orotate + 5-Phospho-alpha-D-ribose 1-diphosphate <=> Orotidine 5'-phosphate. Orotidine 5'-phosphate + Diphosphate <=> Orotate + 5-Phospho-alpha-D-ribose 1-diphosphate (R01870, EC 2.4.2.10). Catalysed by uridine monophosphate synthetase: UMPS (105081643).
(6) Orotidine 5'-phosphate => UMP. Orotidine 5'-phosphate <=> UMP + CO2 (R00965, EC 4.1.1.23). Catalysed by uridine monophosphate synthetase: UMPS.

Further reactions:
* UMP => Uridine. UMP + H2O <=> Uridine + Orthophosphate (R00963, EC 3.1.3.5). Catalysed by 5'-nucleotidase: NT5C2 (105081693), NT5M (105082164), NT5C1B (105062941), NT5C (105065665), NT5C1A (105072771), NT5DC4 (105072270); 5'-nucleotidase: NT5E (105083114).
* Uridine => UMP. ATP + Uridine <=> ADP + UMP (R00964, EC 2.7.1.48). Catalysed by uridine kinase: UCK2 (105068091), UCKL1 (105068450), UCK1 (105069708).
* Uridine => UMP. UTP + Uridine <=> UDP + UMP (R00967). Catalysed by uridine kinase: UCK2, UCKL1, UCK1.
* Uridine => UMP. GTP + Uridine <=> GDP + UMP (R00968, EC 2.7.1.48). Catalysed by uridine kinase: UCK2, UCKL1, UCK1.
* Uridine => UMP. ITP + Uridine <=> IDP + UMP (R00970). Catalysed by uridine kinase: UCK2, UCKL1, UCK1.
* Uridine <=> Uracil. Uridine + Orthophosphate <=> Uracil + alpha-D-Ribose 1-phosphate (R01876, EC 2.4.2.3). Catalysed by uridine phosphorylase: UPP2 (105081928), UPP1 (105065153).
* Uridine => UMP. dGTP + Uridine <=> dGDP + UMP (R01880). Catalysed by uridine kinase: UCK2, UCKL1, UCK1.
* Uridine => UMP. dTTP + Uridine <=> dTDP + UMP (R02097). Catalysed by uridine kinase: UCK2, UCKL1, UCK1.
* Uridine => UMP. dCTP + Uridine <=> dCDP + UMP (R02327). Catalysed by uridine kinase: UCK2, UCKL1, UCK1.
* Uridine => UMP. dUTP + Uridine <=> dUDP + UMP (R02332). Catalysed by uridine kinase: UCK2, UCKL1, UCK1.
* UDP => UMP. UDP + H2O <=> UMP + Orthophosphate (R00155, EC 3.6.1.5, 3.6.1.6). Catalysed by apyrase: ENTPD1 (105081802), ENTPD3 (105061756), ENTPD8 (105073387); ectonucleoside triphosphate diphosphohydrolase 5/6: ENTPD5 (105074958), ENTPD6 (105083187); soluble calcium-activated nucleotidase 1: CANT1 (105065590); ectonucleoside triphosphate diphosphohydrolase 4: ENTPD4 (105068963).
* dUMP => dUDP. ATP + dUMP <=> ADP + dUDP (R02098, EC 2.7.4.9). Catalysed by dTMP kinase: DTYMK.
* dUMP => Deoxyuridine. dUMP + H2O <=> Deoxyuridine + Orthophosphate (R02102, EC 3.1.3.5, 3.1.3.89). Catalysed by 5'-nucleotidase: NT5C2, NT5M, NT5C1B, NT5C, NT5C1A, NT5DC4; 5'-deoxynucleotidase: HDDC2 (105077193); 5'-nucleotidase: NT5E.
* Deoxyuridine => dUMP. ATP + Deoxyuridine <=> ADP + dUMP (R02099, EC 2.7.1.21). Catalysed by thymidine kinase: TK2 (105074794), TK1 (105065599).
* Deoxyuridine <=> Uracil. Deoxyuridine + Orthophosphate <=> Uracil + 2-Deoxy-D-ribose 1-phosphate (R02484, EC 2.4.2.3). Catalysed by uridine phosphorylase: UPP2, UPP1.
* dTMP => Thymidine. dTMP + H2O <=> Thymidine + Orthophosphate (R01569, EC 3.1.3.5, 3.1.3.89). Catalysed by 5'-nucleotidase: NT5C2, NT5M, NT5C1B, NT5C, NT5C1A, NT5DC4; 5'-deoxynucleotidase: HDDC2; 5'-nucleotidase: NT5E.
* Thymidine => dTMP. ATP + Thymidine <=> ADP + dTMP (R01567, EC 2.7.1.21). Catalysed by thymidine kinase: TK2, TK1.
* dTDP => dTMP. dTDP + H2O <=> dTMP + Orthophosphate (R02092, EC 3.6.1.5). Catalysed by apyrase: ENTPD1, ENTPD3, ENTPD8.
* dTTP => dTDP. dTTP + H2O <=> dTDP + Orthophosphate (R02095, EC 3.6.1.5). Catalysed by apyrase: ENTPD1, ENTPD3, ENTPD8.
* dTTP => dTMP. dTTP + H2O <=> dTMP + Diphosphate (R11323, EC 3.6.1.9, 3.6.1.-). Catalysed by ectonucleotide pyrophosphatase/phosphodiesterase family member 1/3: ENPP1 (105077221), ENPP3 (105077429); putative bifunctional nucleoside triphosphate pyrophosphatase / methyltransferase: ASMTL (105079527).
* UTP => UDP. UTP + H2O <=> UDP + Orthophosphate (R00159, EC 3.6.1.5). Catalysed by apyrase: ENTPD1, ENTPD3, ENTPD8.
* UTP => UMP. UTP + H2O <=> UMP + Diphosphate (R00662, EC 3.6.1.9, 3.6.1.-). Catalysed by ectonucleotide pyrophosphatase/phosphodiesterase family member 1/3: ENPP1, ENPP3; putative bifunctional nucleoside triphosphate pyrophosphatase / methyltransferase: ASMTL.
* CTP => CMP. CTP + H2O <=> CMP + Diphosphate (R00515, EC 3.6.1.9, 3.6.1.-). Catalysed by ectonucleotide pyrophosphatase/phosphodiesterase family member 1/3: ENPP1, ENPP3; putative bifunctional nucleoside triphosphate pyrophosphatase / methyltransferase: ASMTL.
* Cytidine => CMP. ATP + Cytidine <=> ADP + CMP (R00513, EC 2.7.1.48). Catalysed by uridine kinase: UCK2, UCKL1, UCK1.
* CMP => Cytidine. CMP + H2O <=> Cytidine + Orthophosphate (R00511, EC 3.1.3.5, 3.1.3.91). Catalysed by 5'-nucleotidase: NT5C2, NT5M, NT5C1B, NT5C, NT5C1A, NT5DC4; 5'-nucleotidase: NT5E; 7-methylguanosine nucleotidase: NT5C3B (105080134), NT5C3A (105081725).
* Cytidine => CMP. UTP + Cytidine <=> UDP + CMP (R00516). Catalysed by uridine kinase: UCK2, UCKL1, UCK1.
* CMP <=> CDP. ATP + CMP <=> ADP + CDP (R00512, EC 2.7.4.14). Catalysed by UMP-CMP kinase: CMPK1; UMP-CMP kinase 2, mitochondrial: CMPK2.
* CDP => CMP. CDP + H2O <=> CMP + Orthophosphate (R00514, EC 3.6.1.5). Catalysed by apyrase: ENTPD1, ENTPD3, ENTPD8.
* dCTP => dCMP. dCTP + H2O <=> dCMP + Diphosphate (R01668, EC 3.6.1.12). Catalysed by dCTP diphosphatase: DCTPP1 (105082806).
* dCMP => dUMP. dCMP + H2O <=> dUMP + Ammonia (R01663, EC 3.5.4.12). Catalysed by dCMP deaminase: DCTD (105067698).
* dCMP => Deoxycytidine. dCMP + H2O <=> Deoxycytidine + Orthophosphate (R01664, EC 3.1.3.5, 3.1.3.89). Catalysed by 5'-nucleotidase: NT5C2, NT5M, NT5C1B, NT5C, NT5C1A, NT5DC4; 5'-deoxynucleotidase: HDDC2; 5'-nucleotidase: NT5E.
* Deoxycytidine => dCMP. ATP + Deoxycytidine <=> ADP + dCMP (R01666, EC 2.7.1.74). Catalysed by deoxycitidine/deoxyadenosine/deoxyguanosine kinase: DCK (105080397).
* dCMP <=> dCDP. ATP + dCMP <=> ADP + dCDP (R01665, EC 2.7.4.14). Catalysed by UMP-CMP kinase: CMPK1; UMP-CMP kinase 2, mitochondrial: CMPK2.
* 2'-Deoxy-5-hydroxymethylcytidine-5'-diphosphate => 2'-Deoxy-5-hydroxymethylcytidine-5'-triphosphate. 2'-Deoxy-5-hydroxymethylcytidine-5'-diphosphate + ATP <=> 2'-Deoxy-5-hydroxymethylcytidine-5'-triphosphate + ADP (R00139, EC 2.7.4.6). Catalysed by nucleoside-diphosphate kinase: NME6, NME7, 105064624, NME1, NME3, NME4.
* Deoxycytidine => Deoxyuridine. Deoxycytidine + H2O <=> Deoxyuridine + Ammonia (R02485, EC 3.5.4.5). Catalysed by cytidine deaminase: CDA (105070893).
* Cytidine => CMP. GTP + Cytidine <=> GDP + CMP (R00517, EC 2.7.1.48). Catalysed by uridine kinase: UCK2, UCKL1, UCK1.
* Cytidine => CMP. dATP + Cytidine <=> dADP + CMP (R01548). Catalysed by uridine kinase: UCK2, UCKL1, UCK1.
* Cytidine => Uridine. Cytidine + H2O <=> Uridine + Ammonia (R01878, EC 3.5.4.5). Catalysed by cytidine deaminase: CDA.
* Cytidine => CMP. dGTP + Cytidine <=> dGDP + CMP (R02091). Catalysed by uridine kinase: UCK2, UCKL1, UCK1.
* Cytidine => CMP. dCTP + Cytidine <=> dCDP + CMP (R02371). Catalysed by uridine kinase: UCK2, UCKL1, UCK1.
* Cytidine => CMP. dUTP + Cytidine <=> dUDP + CMP (R02372). Catalysed by uridine kinase: UCK2, UCKL1, UCK1.
* CTP => CDP. CTP + H2O <=> CDP + Orthophosphate (R00569, EC 3.6.1.5). Catalysed by apyrase: ENTPD1, ENTPD3, ENTPD8.
* P1,P4-Bis(5'-uridyl) tetraphosphate => UTP. P1,P4-Bis(5'-uridyl) tetraphosphate + H2O <=> UTP + UMP (R00969, EC 3.6.1.17). Catalysed by bis(5'-nucleosidyl)-tetraphosphatase: NUDT2 (105078758).

Compounds on the reference map, across all species:
UDP; DNA; RNA; CMP; CTP; L-Glutamine; UTP; Urea; beta-Alanine; UMP; Uracil; CDP; 5-Phospho-alpha-D-ribose 1-diphosphate; Carbamoyl phosphate; Thymine; Thymidine; 3-Oxopropanoate; dCMP; Orotate; Uridine; (S)-Dihydroorotate; dTDP; dTMP; dUMP; Cytosine; Malonate; 5,6-Dihydrouracil; N-Carbamoyl-L-aspartate; dCTP; dTTP; dUTP; Cytidine; Deoxyuridine; 2-Deoxy-D-ribose 1-phosphate; dCDP; Barbiturate; Deoxycytidine; 3',5'-Cyclic CMP; 3-Hydroxypropanoate; Orotidine 5'-phosphate; Pseudouridine 5'-phosphate; (R)-3-Amino-2-methylpropanoate; dUDP; 3'-UMP; Carbamate; Pseudouridine; Methylmalonate; 2',3'-Cyclic CMP; 2',3'-Cyclic UMP; 5-Methylcytosine; 3-Ureidopropionate; 5-Hydroxymethyldeoxycytidylate; 5-Methylbarbiturate; 3'-CMP; P1,P4-Bis(5'-uridyl) tetraphosphate; 2'-Deoxy-5-hydroxymethylcytidine-5'-diphosphate; 2'-Deoxy-5-hydroxymethylcytidine-5'-triphosphate; 3-Oxo-3-ureidopropanoate; (Z)-3-Ureidoacrylate peracid; (Z)-3-Peroxyaminoacrylate; Aminoacrylate; Ureidoacrylate; 3-Oxo-3-ureidoisobutyrate; (R)-5,6-Dihydrothymine; (R)-3-Ureidoisobutyrate; 3',5'-Cyclic UMP

Modules complete in this genome:
* Pyrimidine degradation, uracil => beta-alanine, thymine => 3-aminoisobutanoate (M00046)
* Pyrimidine ribonucleotide biosynthesis, UMP => UDP/UTP,CDP/CTP (M00052)
* Deoxyribonucleotide biosynthesis, ADP/GDP/CDP/UDP => dATP/dGTP/dCTP/dUTP (M00053)
* Pyrimidine deoxyribonucleotide biosynthesis, UDP => dTTP (M00938)

Related pathways:
* Pentose phosphate pathway; Arginine biosynthesis; Alanine, aspartate and glutamate metabolism; Valine, leucine and isoleucine degradation; beta-Alanine metabolism
